# beta-Lactam resistance - Desulforamulus ferrireducens
KEGG pathway dfg01501
Organism: Desulforamulus ferrireducens (Prokaryotes > Bacteria > Clostridia > Desulforamulus)
Derived from the reference map by orthology, which does not show that the pathway is active here.
Class: Human Diseases > Drug resistance: antimicrobial

Interactions and regulation (reference wiring, genes placed by orthology)
* Key: -> activation, -| inhibition, => induced expression, =| repressed expression, --- binding, -+- dissociation, ..> indirect effect, -/- lost interaction, ... state change.
* beta-Lactam antibiotics -| B0537_07755 [mrcA]/B0537_08815 [mrcA]; B0537_04360 [mrdA]/B0537_13260 [mrdA]; the complex of B0537_14760 [acrB]/B0537_14775 [acrB] + B0537_14755 [acrA]/B0537_14780 [acrA]

Genes
* B0537_06550: transcriptional regulator [K02171]
* B0537_14755: efflux transporter periplasmic adaptor subunit [K03585]
* B0537_14780: efflux transporter periplasmic adaptor subunit [K03585]
* B0537_14760: multidrug ABC transporter [K18138]
* B0537_14775: acriflavin resistance protein [K18138]
* B0537_07755: penicillin-binding protein [K05366; EC 2.4.99.28, 3.4.16.4]
* B0537_08815: penicillin-binding protein [K05366; EC 2.4.99.28, 3.4.16.4]
* B0537_04360: peptidoglycan glycosyltransferase [K05515; EC 3.4.16.4]
* B0537_13260: penicillin-binding protein 2 [K05515; EC 3.4.16.4]
